Organism: Oryza sativa Japonica Group
Source: MapMan bin assignment (MapMan store resource 541)

3-ketoacyl-CoA synthase (26):
- LOC4323946 (3-ketoacyl-CoA synthase 5)
- LOC4328676 (3-ketoacyl-CoA synthase 11)
- LOC4330627 (3-ketoacyl-CoA synthase 6)
- LOC4331113 (3-ketoacyl-CoA synthase 12)
- LOC4331836 (3-ketoacyl-CoA synthase 10)
- LOC4332090 (3-ketoacyl-CoA synthase 6)
- LOC4332236 (3-ketoacyl-CoA synthase 1)
- LOC4332981 (3-ketoacyl-CoA synthase 12)
- LOC4332986 (3-ketoacyl-CoA synthase 19)
- LOC4339645 (3-ketoacyl-CoA synthase 4)
- LOC4339684 (3-ketoacyl-CoA synthase 11)
- LOC4340691 (3-ketoacyl-CoA synthase 6)
- LOC4340694 (3-ketoacyl-CoA synthase 5)
- LOC4341445 (3-ketoacyl-CoA synthase 11)
- LOC4346846 (3-ketoacyl-CoA synthase 17)
- LOC4348632 (3-ketoacyl-CoA synthase 20)
- LOC4348874 (3-ketoacyl-CoA synthase 12)
- LOC4350817 (3-ketoacyl-CoA synthase 20)
- LOC9271565 (3-ketoacyl-CoA synthase 4)
- LOC9272344 (3-ketoacyl-CoA synthase 6)
- LOC_Os03g06700
- LOC_Os03g06705
- LOC_Os03g13630
- LOC_Os06g15020
- LOC_Os06g15250
- LOC_Os10g07010

Subgroup 2 (2):
LOC4352887, LOC4333830

MapMan bin: Lipid metabolism > fatty acid metabolism > endoplasmic reticulum-localized fatty acid elongase (FAE) system > fatty acid elongation complex > condensing enzyme activities
Identifier: 5.1.6.1.1
Parent bin: Lipid metabolism > fatty acid metabolism > endoplasmic reticulum-localized fatty acid elongase (FAE) system > fatty acid elongation complex
Child terms with annotated genes: Lipid metabolism > fatty acid metabolism > endoplasmic reticulum-localized fatty acid elongase (FAE) system > fatty acid elongation complex > condensing enzyme activities > 3-ketoacyl-CoA synthase (KCS) (26); Lipid metabolism > fatty acid metabolism > endoplasmic reticulum-localized fatty acid elongase (FAE) system > fatty acid elongation complex > condensing enzyme activities > condensing enzyme (ELO) (2)
